Organism: Arthrobacter psychrochitiniphilus. Proteins placed by automatic annotation (unreviewed entries).

Sub-pathway: L-kynurenine from L-tryptophan
Step 1 of 2: tryptophan 2,3-dioxygenase (EC 1.13.11.11). Genes: kynA (CVS29_16420, A0A2V3DUG2)
  L-tryptophan + O2 = N-formyl-L-kynurenine [RHEA:24536]

Pathway: L-tryptophan degradation via kynurenine pathway (amino-acid degradation) in Arthrobacter psychrochitiniphilus.
